BGIOSGA005698 targets (part 2 of 2)
Oryza sativa Indica Group, PlantRegMap

Method: promoter scan with the factor's binding motif, no further support

Genes with the motif in their promoter, continued:
BGIOSGA018123, BGIOSGA012128, BGIOSGA030438, BGIOSGA000180, BGIOSGA010625, BGIOSGA026857, BGIOSGA031399, BGIOSGA036131, BGIOSGA030352, BGIOSGA027512, BGIOSGA018586, BGIOSGA002680, BGIOSGA011145, BGIOSGA031017, BGIOSGA027557, BGIOSGA014756, BGIOSGA032971, BGIOSGA022895, BGIOSGA012741, BGIOSGA002987, BGIOSGA035553, BGIOSGA022080, BGIOSGA014559, BGIOSGA040377, BGIOSGA040632,
BGIOSGA020624, BGIOSGA013166, BGIOSGA017617, BGIOSGA000691, BGIOSGA035539, BGIOSGA040495, BGIOSGA024064, BGIOSGA024812, BGIOSGA006441, BGIOSGA013768, BGIOSGA000954, BGIOSGA002678, BGIOSGA020106, BGIOSGA027656, BGIOSGA025601, BGIOSGA018162, BGIOSGA033790, BGIOSGA004574, BGIOSGA003112, BGIOSGA018270, BGIOSGA025560, BGIOSGA006088, BGIOSGA007012, BGIOSGA035197, BGIOSGA016823,
BGIOSGA017589, BGIOSGA000224, BGIOSGA011318, BGIOSGA003265, BGIOSGA024956, BGIOSGA004375, BGIOSGA024384, BGIOSGA000323, BGIOSGA009342, BGIOSGA037713, BGIOSGA040493, BGIOSGA035625, BGIOSGA011001, BGIOSGA027959, BGIOSGA033958, BGIOSGA033046, BGIOSGA034166, BGIOSGA021342, BGIOSGA019921, BGIOSGA031338, BGIOSGA017051, BGIOSGA024902, BGIOSGA034003, BGIOSGA012585, BGIOSGA029033,
BGIOSGA006523, BGIOSGA037703, BGIOSGA017514, BGIOSGA004350, BGIOSGA022426, BGIOSGA020883, BGIOSGA008197, BGIOSGA000898, BGIOSGA032051, BGIOSGA007278, BGIOSGA014912, BGIOSGA024703, BGIOSGA012918, BGIOSGA035242, BGIOSGA004106, BGIOSGA001024, BGIOSGA026547, BGIOSGA027468, BGIOSGA020480, BGIOSGA029202, BGIOSGA014943, BGIOSGA008548, BGIOSGA002616, BGIOSGA035858, BGIOSGA028917,
BGIOSGA025047, BGIOSGA006679, BGIOSGA023787, BGIOSGA017912, BGIOSGA000526, BGIOSGA012814, BGIOSGA014960, BGIOSGA012409, BGIOSGA010323, BGIOSGA025743, BGIOSGA002950, BGIOSGA032737, BGIOSGA037881, BGIOSGA028403, BGIOSGA003399, BGIOSGA030178, BGIOSGA025369, BGIOSGA000132, BGIOSGA035982, BGIOSGA024594, BGIOSGA018274, BGIOSGA003085, BGIOSGA026685, BGIOSGA011373, BGIOSGA012648,
BGIOSGA031995, BGIOSGA021375, BGIOSGA008869, BGIOSGA011927, BGIOSGA036644, BGIOSGA015973, BGIOSGA013965, BGIOSGA035360, BGIOSGA035689, BGIOSGA038817, BGIOSGA025054, BGIOSGA016162, BGIOSGA006700, BGIOSGA031159, BGIOSGA011974, BGIOSGA027642, BGIOSGA014816, BGIOSGA004487, BGIOSGA002383, BGIOSGA000661, BGIOSGA013508, BGIOSGA037125, BGIOSGA002002, BGIOSGA000718, BGIOSGA011933,
BGIOSGA023612, BGIOSGA012285, BGIOSGA019170, BGIOSGA024574, BGIOSGA017400, BGIOSGA021723, BGIOSGA039463, BGIOSGA034829, BGIOSGA030173, BGIOSGA015446, BGIOSGA012913, BGIOSGA000243, BGIOSGA037386, BGIOSGA032629, BGIOSGA032204, BGIOSGA017756, BGIOSGA030842, BGIOSGA026007, BGIOSGA021888, BGIOSGA029407, BGIOSGA001633, BGIOSGA000911, BGIOSGA012669, BGIOSGA025828, BGIOSGA024834,
BGIOSGA010365, BGIOSGA013137, BGIOSGA028628, BGIOSGA035919, BGIOSGA036068, BGIOSGA001564, BGIOSGA007571, BGIOSGA008137, BGIOSGA006450, BGIOSGA000013, BGIOSGA029535, BGIOSGA029180, BGIOSGA014711, BGIOSGA005972, BGIOSGA009983, BGIOSGA004339, BGIOSGA015289, BGIOSGA025572, BGIOSGA024367, BGIOSGA038109, BGIOSGA029187, BGIOSGA030184, BGIOSGA034337, BGIOSGA019127, BGIOSGA033145,
BGIOSGA007991, BGIOSGA008516, BGIOSGA016317, BGIOSGA019442, BGIOSGA037764, BGIOSGA038012, BGIOSGA021897, BGIOSGA027033, BGIOSGA008938, BGIOSGA040663, BGIOSGA034370, BGIOSGA024996, BGIOSGA036590, BGIOSGA012335, BGIOSGA016080, BGIOSGA030805, BGIOSGA033518, BGIOSGA020534, BGIOSGA018910, BGIOSGA033893, BGIOSGA002894, BGIOSGA012635, BGIOSGA003611, BGIOSGA030356, BGIOSGA009800,
BGIOSGA034914, BGIOSGA006943, BGIOSGA029908, BGIOSGA030607, BGIOSGA027474, BGIOSGA018776, BGIOSGA004784, BGIOSGA015736, BGIOSGA012623, BGIOSGA006100, BGIOSGA015291, BGIOSGA026636, BGIOSGA029993, BGIOSGA005010, BGIOSGA021863, BGIOSGA012834, BGIOSGA010717, BGIOSGA025959, BGIOSGA028051, BGIOSGA023443, BGIOSGA015600, BGIOSGA026766, BGIOSGA004985, BGIOSGA000258, BGIOSGA017541,
BGIOSGA017985, BGIOSGA018318, BGIOSGA030252, BGIOSGA025891, BGIOSGA036737, BGIOSGA013133, BGIOSGA032601, BGIOSGA030833, BGIOSGA022206, BGIOSGA033227, BGIOSGA011431, BGIOSGA006376, BGIOSGA020799, BGIOSGA010745, BGIOSGA018336, BGIOSGA031759, BGIOSGA024121, BGIOSGA014287, BGIOSGA038478, BGIOSGA011505, BGIOSGA014092, BGIOSGA001372, BGIOSGA009948, BGIOSGA023965, BGIOSGA023770,
BGIOSGA033849, BGIOSGA014620, BGIOSGA022418, BGIOSGA000174, BGIOSGA017225, BGIOSGA037298, BGIOSGA031165, BGIOSGA024995, BGIOSGA036649, BGIOSGA012625, BGIOSGA024863, BGIOSGA032181, BGIOSGA001588, BGIOSGA027742, BGIOSGA005957, BGIOSGA002466, BGIOSGA021531, BGIOSGA029023, BGIOSGA037525, BGIOSGA000075, BGIOSGA005149, BGIOSGA002427, BGIOSGA000257, BGIOSGA026895, BGIOSGA036031,
BGIOSGA022281, BGIOSGA004050, BGIOSGA035999, BGIOSGA033140, BGIOSGA021914, BGIOSGA024686, BGIOSGA027639, BGIOSGA004174, BGIOSGA014922, BGIOSGA036193, BGIOSGA030048, BGIOSGA010400, BGIOSGA004160, BGIOSGA037307, BGIOSGA012003, BGIOSGA013408, BGIOSGA029506, BGIOSGA028029, BGIOSGA019512, BGIOSGA019255, BGIOSGA028556, BGIOSGA015741, BGIOSGA007977, BGIOSGA002811, BGIOSGA032724,
BGIOSGA037670, BGIOSGA001482, BGIOSGA030648, BGIOSGA009717, BGIOSGA021604, BGIOSGA011023, BGIOSGA012984, BGIOSGA019572, BGIOSGA013964, BGIOSGA007842, BGIOSGA011551, BGIOSGA017298, BGIOSGA020413, BGIOSGA009910, BGIOSGA006978, BGIOSGA006261, BGIOSGA004828, BGIOSGA012652, BGIOSGA007019, BGIOSGA007419, BGIOSGA022384, BGIOSGA033283, BGIOSGA033109, BGIOSGA028243, BGIOSGA001388,
BGIOSGA010174, BGIOSGA029005, BGIOSGA001177, BGIOSGA024640, BGIOSGA011451, BGIOSGA024398, BGIOSGA011900, BGIOSGA015721, BGIOSGA001278, BGIOSGA022129, BGIOSGA012659, BGIOSGA016718, BGIOSGA017924, BGIOSGA014415, BGIOSGA006401, BGIOSGA031707, BGIOSGA006340, BGIOSGA007770, BGIOSGA030139, BGIOSGA024260, BGIOSGA014926, BGIOSGA007596, BGIOSGA039356, BGIOSGA000277, BGIOSGA009205,
BGIOSGA018607, BGIOSGA030188, BGIOSGA020965, BGIOSGA022148, BGIOSGA031354, BGIOSGA023708, BGIOSGA015549, BGIOSGA032967, BGIOSGA024352, BGIOSGA015356, BGIOSGA010993, BGIOSGA012118, BGIOSGA026422, BGIOSGA010217, BGIOSGA005906, BGIOSGA016675, BGIOSGA031144, BGIOSGA004360, BGIOSGA010796, BGIOSGA035068, BGIOSGA032328, BGIOSGA007468, BGIOSGA003545, BGIOSGA010108, BGIOSGA015915,
BGIOSGA035165, BGIOSGA030321, BGIOSGA029313, BGIOSGA029650, BGIOSGA003968, BGIOSGA025765, BGIOSGA032953, BGIOSGA030725, BGIOSGA030394, BGIOSGA027376, BGIOSGA008458, BGIOSGA027258, BGIOSGA009620, BGIOSGA019540, BGIOSGA024622, BGIOSGA008800, BGIOSGA035987, BGIOSGA027188, BGIOSGA007208, BGIOSGA027880, BGIOSGA003273, BGIOSGA037588, BGIOSGA011876, BGIOSGA037863, BGIOSGA021740,
BGIOSGA038175, BGIOSGA016308, BGIOSGA007067, BGIOSGA009893, BGIOSGA021652, BGIOSGA009605, BGIOSGA004146, BGIOSGA006434, BGIOSGA027762, BGIOSGA000268, BGIOSGA017005, BGIOSGA025518, BGIOSGA022454, BGIOSGA036589, BGIOSGA010996, BGIOSGA014126, BGIOSGA025507, BGIOSGA018284, BGIOSGA013217, BGIOSGA006858, BGIOSGA017321, BGIOSGA006756, BGIOSGA022626, BGIOSGA023499, BGIOSGA007023,
BGIOSGA009526, BGIOSGA031240, BGIOSGA033735, BGIOSGA000797, BGIOSGA024170, BGIOSGA021923, BGIOSGA000824, BGIOSGA008437, BGIOSGA002807, BGIOSGA037402, BGIOSGA034821, BGIOSGA017172, BGIOSGA021024, BGIOSGA020254, BGIOSGA034492, BGIOSGA040333, BGIOSGA002143, BGIOSGA026289, BGIOSGA016884, BGIOSGA031362, BGIOSGA022794, BGIOSGA029478, BGIOSGA027470, BGIOSGA019047, BGIOSGA002995,
BGIOSGA000487, BGIOSGA000343, BGIOSGA008714, BGIOSGA026670, BGIOSGA005111, BGIOSGA011870, BGIOSGA006662, BGIOSGA009567, BGIOSGA027989, BGIOSGA013324, BGIOSGA021966, BGIOSGA017918, BGIOSGA031020, BGIOSGA005937, BGIOSGA036790, BGIOSGA010753, BGIOSGA034941, BGIOSGA020099, BGIOSGA004860, BGIOSGA031185, BGIOSGA023096, BGIOSGA020428, BGIOSGA005462, BGIOSGA029207, BGIOSGA037139,
BGIOSGA024527, BGIOSGA018852, BGIOSGA020649, BGIOSGA016932, BGIOSGA005119, BGIOSGA018664, BGIOSGA014058, BGIOSGA015090, BGIOSGA023740, BGIOSGA023914, BGIOSGA036557, BGIOSGA000922, BGIOSGA034588, BGIOSGA023878, BGIOSGA037994, BGIOSGA031616, BGIOSGA023056, BGIOSGA030587, BGIOSGA021944, BGIOSGA026143, BGIOSGA002578, BGIOSGA005068, BGIOSGA003030, BGIOSGA012350, BGIOSGA018622,
BGIOSGA009530, BGIOSGA026497, BGIOSGA007140, BGIOSGA010887, BGIOSGA001352, BGIOSGA002638, BGIOSGA026690, BGIOSGA023319, BGIOSGA031829, BGIOSGA007880, BGIOSGA011033, BGIOSGA004818, BGIOSGA019514, BGIOSGA027460, BGIOSGA029585, BGIOSGA005688, BGIOSGA008228, BGIOSGA013531, BGIOSGA006837, BGIOSGA034392, BGIOSGA009514, BGIOSGA019542, BGIOSGA010278, BGIOSGA019891, BGIOSGA009153,
BGIOSGA019437, BGIOSGA021066, BGIOSGA033022, BGIOSGA005446, BGIOSGA011440, BGIOSGA004054, BGIOSGA013646, BGIOSGA007481, BGIOSGA006876, BGIOSGA034833, BGIOSGA013767, BGIOSGA019421, BGIOSGA009164, BGIOSGA035212, BGIOSGA020291, BGIOSGA011081, BGIOSGA006486, BGIOSGA036732, BGIOSGA001270, BGIOSGA011234, BGIOSGA036660, BGIOSGA027357, BGIOSGA015475, BGIOSGA000003, BGIOSGA021424,
BGIOSGA018546, BGIOSGA031417, BGIOSGA002073, BGIOSGA009990, BGIOSGA034042, BGIOSGA026909, BGIOSGA036624, BGIOSGA000197, BGIOSGA027235, BGIOSGA037150, BGIOSGA040080, BGIOSGA012967, BGIOSGA020252, BGIOSGA005480, BGIOSGA018579, BGIOSGA024531, BGIOSGA012374, BGIOSGA005570, BGIOSGA013227, BGIOSGA015936, BGIOSGA029220, BGIOSGA034520, BGIOSGA027692, BGIOSGA032632, BGIOSGA024221,
BGIOSGA018946, BGIOSGA005773, BGIOSGA003931, BGIOSGA031418, BGIOSGA034133, BGIOSGA009310, BGIOSGA016229, BGIOSGA017975, BGIOSGA018818, BGIOSGA017616, BGIOSGA021927, BGIOSGA023610, BGIOSGA005150, BGIOSGA005108, BGIOSGA038139, BGIOSGA014979, BGIOSGA029557, BGIOSGA025752, BGIOSGA024914, BGIOSGA013774, BGIOSGA022210, BGIOSGA029318, BGIOSGA034526, BGIOSGA030043, BGIOSGA020477,
BGIOSGA027037, BGIOSGA004968, BGIOSGA029851, BGIOSGA001013, BGIOSGA020695, BGIOSGA027516, BGIOSGA004328, BGIOSGA002577, BGIOSGA024127, BGIOSGA025273, BGIOSGA004505, BGIOSGA022827, BGIOSGA036542, BGIOSGA017070, BGIOSGA003304, BGIOSGA002023, BGIOSGA021959, BGIOSGA034095, BGIOSGA012438, BGIOSGA024347, BGIOSGA017658, BGIOSGA005828, BGIOSGA024316, BGIOSGA035952, BGIOSGA029904,
BGIOSGA029912, BGIOSGA036405, BGIOSGA018746, BGIOSGA019286, BGIOSGA031018, BGIOSGA037862, BGIOSGA003259, BGIOSGA023388, BGIOSGA021163, BGIOSGA016644, BGIOSGA012225, BGIOSGA025426, BGIOSGA020909, BGIOSGA016235, BGIOSGA021380, BGIOSGA007533, BGIOSGA001816, BGIOSGA017838, BGIOSGA020202, BGIOSGA036641, BGIOSGA027970, BGIOSGA032961, BGIOSGA014767, BGIOSGA035014, BGIOSGA007247,
BGIOSGA028124, BGIOSGA027662, BGIOSGA005625, BGIOSGA010260, BGIOSGA028949, BGIOSGA027375, BGIOSGA010986, BGIOSGA016085, BGIOSGA014892, BGIOSGA039470, BGIOSGA020910, BGIOSGA040678, BGIOSGA033788, BGIOSGA013519, BGIOSGA025660, BGIOSGA010660, BGIOSGA013269, BGIOSGA011719, BGIOSGA002611, BGIOSGA019494, BGIOSGA016362, BGIOSGA007396, BGIOSGA015617, BGIOSGA023661, BGIOSGA003955,
BGIOSGA014222, BGIOSGA033169, BGIOSGA021534, BGIOSGA024065, BGIOSGA031639, BGIOSGA007885, BGIOSGA008986, BGIOSGA011308, BGIOSGA037003, BGIOSGA016624, BGIOSGA011024, BGIOSGA017840, BGIOSGA031973, BGIOSGA031879, BGIOSGA036587, BGIOSGA026880, BGIOSGA000504, BGIOSGA015536, BGIOSGA018449, BGIOSGA004495, BGIOSGA007416, BGIOSGA025211, BGIOSGA000349, BGIOSGA015030, BGIOSGA026224,
BGIOSGA033011, BGIOSGA026489, BGIOSGA014130, BGIOSGA005714, BGIOSGA008053, BGIOSGA009271, BGIOSGA003593, BGIOSGA004504, BGIOSGA003127, BGIOSGA009822, BGIOSGA016853, BGIOSGA027973, BGIOSGA026795, BGIOSGA027979, BGIOSGA035058, BGIOSGA024375, BGIOSGA028909, BGIOSGA022667, BGIOSGA040516, BGIOSGA013455, BGIOSGA029857, BGIOSGA004015, BGIOSGA029511, BGIOSGA032438, BGIOSGA015272,
BGIOSGA034709, BGIOSGA037160, BGIOSGA020457, BGIOSGA000865, BGIOSGA033266, BGIOSGA029188, BGIOSGA028606, BGIOSGA016439, BGIOSGA000315, BGIOSGA024730, BGIOSGA011574, BGIOSGA013876, BGIOSGA023030, BGIOSGA025242, BGIOSGA022791, BGIOSGA001708, BGIOSGA036467, BGIOSGA034514, BGIOSGA027579, BGIOSGA035346, BGIOSGA034102, BGIOSGA000877, BGIOSGA008441, BGIOSGA012152, BGIOSGA028234,
BGIOSGA007489, BGIOSGA006630, BGIOSGA037465, BGIOSGA002292, BGIOSGA001791, BGIOSGA022876, BGIOSGA035758, BGIOSGA029274, BGIOSGA002817, BGIOSGA010687, BGIOSGA033586, BGIOSGA024658, BGIOSGA030823, BGIOSGA011177, BGIOSGA004367, BGIOSGA019217, BGIOSGA005431, BGIOSGA034631, BGIOSGA036945, BGIOSGA027888, BGIOSGA007325, BGIOSGA008518, BGIOSGA033416, BGIOSGA010964, BGIOSGA018729,
BGIOSGA029878, BGIOSGA004758, BGIOSGA024795, BGIOSGA012914, BGIOSGA013647, BGIOSGA006911, BGIOSGA037387, BGIOSGA032524, BGIOSGA024946, BGIOSGA039050, BGIOSGA006846, BGIOSGA001422, BGIOSGA009951, BGIOSGA034085, BGIOSGA003882, BGIOSGA015235, BGIOSGA029744, BGIOSGA009045, BGIOSGA009262, BGIOSGA017316, BGIOSGA015294, BGIOSGA016232, BGIOSGA007437, BGIOSGA020581, BGIOSGA020519,
BGIOSGA000721, BGIOSGA029628, BGIOSGA006906, BGIOSGA032412, BGIOSGA015154, BGIOSGA027876, BGIOSGA034193, BGIOSGA003482, BGIOSGA033408, BGIOSGA012154, BGIOSGA003893, BGIOSGA028427, BGIOSGA010631, BGIOSGA033926, BGIOSGA027756, BGIOSGA025958, BGIOSGA026186, BGIOSGA028730, BGIOSGA003128, BGIOSGA030230, BGIOSGA033151, BGIOSGA019530, BGIOSGA007742, BGIOSGA012411, BGIOSGA032658,
BGIOSGA036913, BGIOSGA010659, BGIOSGA004271, BGIOSGA034980, BGIOSGA029943, BGIOSGA021960, BGIOSGA012742, BGIOSGA022954, BGIOSGA006248, BGIOSGA018288, BGIOSGA019589, BGIOSGA034400, BGIOSGA037554, BGIOSGA034378, BGIOSGA009660, BGIOSGA004454, BGIOSGA012144, BGIOSGA013116, BGIOSGA001682, BGIOSGA002192, BGIOSGA003313, BGIOSGA008852, BGIOSGA017808, BGIOSGA038393, BGIOSGA028103,
BGIOSGA039709, BGIOSGA007034, BGIOSGA019893, BGIOSGA005749, BGIOSGA025324, BGIOSGA020234, BGIOSGA030962, BGIOSGA022171, BGIOSGA033711, BGIOSGA035012, BGIOSGA001186, BGIOSGA026211, BGIOSGA007942, BGIOSGA034286, BGIOSGA008510, BGIOSGA008402, BGIOSGA019356, BGIOSGA028223, BGIOSGA014461, BGIOSGA035290, BGIOSGA013521, BGIOSGA020097, BGIOSGA039398, BGIOSGA033451, BGIOSGA005216,
BGIOSGA027992, BGIOSGA009473, BGIOSGA008557, BGIOSGA013283, BGIOSGA012689, BGIOSGA032194, BGIOSGA026415, BGIOSGA029830, BGIOSGA028782, BGIOSGA032304, BGIOSGA028518, BGIOSGA029021, BGIOSGA001456, BGIOSGA034634, BGIOSGA030981, BGIOSGA037499, BGIOSGA014335, BGIOSGA008337, BGIOSGA019140, BGIOSGA036685, BGIOSGA006621, BGIOSGA024977, BGIOSGA026226, BGIOSGA014983, BGIOSGA038390,
BGIOSGA016638, BGIOSGA018063, BGIOSGA015292, BGIOSGA036898, BGIOSGA025535, BGIOSGA014677, BGIOSGA017995, BGIOSGA035425, BGIOSGA027229, BGIOSGA008253, BGIOSGA000071, BGIOSGA011204, BGIOSGA039556, BGIOSGA013140, BGIOSGA036116, BGIOSGA003643, BGIOSGA002167, BGIOSGA034804, BGIOSGA034177, BGIOSGA014970, BGIOSGA040488, BGIOSGA009038, BGIOSGA036776, BGIOSGA023170, BGIOSGA030775,
BGIOSGA031634, BGIOSGA030682, BGIOSGA036996, BGIOSGA011258, BGIOSGA036890, BGIOSGA027087, BGIOSGA028677, BGIOSGA010843, BGIOSGA006154, BGIOSGA032452, BGIOSGA029870, BGIOSGA034179, BGIOSGA034733, BGIOSGA035010, BGIOSGA002887, BGIOSGA018810, BGIOSGA033153, BGIOSGA024227, BGIOSGA020398, BGIOSGA038606, BGIOSGA029749, BGIOSGA009552, BGIOSGA006555, BGIOSGA012247, BGIOSGA005765,
BGIOSGA013568, BGIOSGA012416, BGIOSGA038223, BGIOSGA030638, BGIOSGA016133, BGIOSGA016855, BGIOSGA032391, BGIOSGA012766, BGIOSGA036401, BGIOSGA028719, BGIOSGA032144, BGIOSGA023822, BGIOSGA032848, BGIOSGA008734, BGIOSGA038296, BGIOSGA026131, BGIOSGA011948, BGIOSGA029818, BGIOSGA036119, BGIOSGA000539, BGIOSGA017725, BGIOSGA007868, BGIOSGA031508, BGIOSGA024728, BGIOSGA025221,
BGIOSGA037976, BGIOSGA014382, BGIOSGA003898, BGIOSGA021330, BGIOSGA005234, BGIOSGA014572, BGIOSGA025321, BGIOSGA034001, BGIOSGA003520, BGIOSGA032616, BGIOSGA029519, BGIOSGA024805, BGIOSGA000122, BGIOSGA032117, BGIOSGA029067, BGIOSGA020443, BGIOSGA037218, BGIOSGA027494, BGIOSGA032087, BGIOSGA023254, BGIOSGA020895, BGIOSGA028806, BGIOSGA035285, BGIOSGA024859, BGIOSGA026182,
BGIOSGA035895, BGIOSGA018657, BGIOSGA031873, BGIOSGA014665, BGIOSGA002636, BGIOSGA019922, BGIOSGA039685, BGIOSGA028016, BGIOSGA036946, BGIOSGA029917, BGIOSGA018944, BGIOSGA030663, BGIOSGA015649, BGIOSGA018605, BGIOSGA000363, BGIOSGA008779, BGIOSGA013794, BGIOSGA012591, BGIOSGA020506, BGIOSGA012482, BGIOSGA016713, BGIOSGA017360, BGIOSGA027781, BGIOSGA028008, BGIOSGA039485,
BGIOSGA020462, BGIOSGA004634, BGIOSGA026790, BGIOSGA018981, BGIOSGA015870, BGIOSGA014217, BGIOSGA006534, BGIOSGA011971, BGIOSGA025050, BGIOSGA034342, BGIOSGA000263, BGIOSGA007339, BGIOSGA019809, BGIOSGA006090, BGIOSGA030883, BGIOSGA010999, BGIOSGA025336, BGIOSGA027740, BGIOSGA012190, BGIOSGA036835, BGIOSGA003092, BGIOSGA003088, BGIOSGA037816, BGIOSGA032932, BGIOSGA015231,
BGIOSGA012769, BGIOSGA019366, BGIOSGA024230, BGIOSGA008463, BGIOSGA038659, BGIOSGA027826, BGIOSGA016330, BGIOSGA025936, BGIOSGA027101, BGIOSGA030423, BGIOSGA006718, BGIOSGA006847, BGIOSGA035941, BGIOSGA006041, BGIOSGA033182, BGIOSGA003656, BGIOSGA019373, BGIOSGA001726, BGIOSGA027414, BGIOSGA003161, BGIOSGA013793, BGIOSGA031042, BGIOSGA026297, BGIOSGA024937, BGIOSGA029455,
BGIOSGA013652, BGIOSGA028370, BGIOSGA011731, BGIOSGA003764, BGIOSGA032495, BGIOSGA019021, BGIOSGA029695, BGIOSGA008152, BGIOSGA004499, BGIOSGA019043, BGIOSGA012779, BGIOSGA001531, BGIOSGA030269, BGIOSGA004754, BGIOSGA004128, BGIOSGA010619, BGIOSGA013870, BGIOSGA024994, BGIOSGA011920, BGIOSGA030752, BGIOSGA017779, BGIOSGA017888, BGIOSGA030010, BGIOSGA010738, BGIOSGA003247,
BGIOSGA024938, BGIOSGA034694, BGIOSGA012586, BGIOSGA040395, BGIOSGA035696, BGIOSGA013348, BGIOSGA011379, BGIOSGA004368, BGIOSGA031946, BGIOSGA005902, BGIOSGA017972, BGIOSGA026369, BGIOSGA036968, BGIOSGA024576, BGIOSGA010718, BGIOSGA018062, BGIOSGA014721, BGIOSGA011126, BGIOSGA004845, BGIOSGA006660, BGIOSGA019616, BGIOSGA014584, BGIOSGA010987, BGIOSGA027478, BGIOSGA038822,
BGIOSGA024687, BGIOSGA009662, BGIOSGA009323, BGIOSGA034203, BGIOSGA017568, BGIOSGA032988, BGIOSGA021845, BGIOSGA000446, BGIOSGA013139, BGIOSGA013172, BGIOSGA027890, BGIOSGA007383, BGIOSGA001532, BGIOSGA026091, BGIOSGA020249, BGIOSGA000236, BGIOSGA002629, BGIOSGA014258, BGIOSGA028580, BGIOSGA015009, BGIOSGA004171, BGIOSGA001216, BGIOSGA012068, BGIOSGA033902, BGIOSGA007783,
BGIOSGA003102, BGIOSGA019992, BGIOSGA030480, BGIOSGA006365, BGIOSGA022027, BGIOSGA026396, BGIOSGA012826, BGIOSGA033216, BGIOSGA013306, BGIOSGA016236, BGIOSGA034354, BGIOSGA005708, BGIOSGA000630, BGIOSGA001949, BGIOSGA012159, BGIOSGA010727, BGIOSGA006409, BGIOSGA004173, BGIOSGA033015, BGIOSGA036368, BGIOSGA036538, BGIOSGA034675, BGIOSGA013388, BGIOSGA000375, BGIOSGA017079,
BGIOSGA032701, BGIOSGA011680, BGIOSGA032056, BGIOSGA002799, BGIOSGA026217, BGIOSGA007548, BGIOSGA024781, BGIOSGA004116, BGIOSGA031398, BGIOSGA011430, BGIOSGA021662, BGIOSGA000809, BGIOSGA015884, BGIOSGA007248, BGIOSGA021870, BGIOSGA013797, BGIOSGA033327, BGIOSGA006953, BGIOSGA036326, BGIOSGA011952, BGIOSGA036292, BGIOSGA034711, BGIOSGA025347, BGIOSGA018176, BGIOSGA037325,
BGIOSGA014737, BGIOSGA010512, BGIOSGA034086, BGIOSGA002814, BGIOSGA023677, BGIOSGA008385, BGIOSGA028498, BGIOSGA028790, BGIOSGA016397, BGIOSGA012503, BGIOSGA035253, BGIOSGA036232, BGIOSGA023981, BGIOSGA031706, BGIOSGA034104, BGIOSGA021517, BGIOSGA013849, BGIOSGA026745, BGIOSGA026330, BGIOSGA009378, BGIOSGA017997, BGIOSGA028996, BGIOSGA037854, BGIOSGA028244, BGIOSGA004446,
BGIOSGA036726, BGIOSGA008282, BGIOSGA032553, BGIOSGA024934, BGIOSGA038247, BGIOSGA000440, BGIOSGA037338, BGIOSGA020540, BGIOSGA018697, BGIOSGA016254, BGIOSGA040306, BGIOSGA035156, BGIOSGA021570, BGIOSGA014003, BGIOSGA018853, BGIOSGA001783, BGIOSGA039796, BGIOSGA005473, BGIOSGA019097, BGIOSGA007971, BGIOSGA002820, BGIOSGA017388, BGIOSGA012111, BGIOSGA005269, BGIOSGA022279,
BGIOSGA007022, BGIOSGA014570, BGIOSGA022127, BGIOSGA036578, BGIOSGA030039, BGIOSGA036026, BGIOSGA015373, BGIOSGA022830, BGIOSGA031105, BGIOSGA032221, BGIOSGA012993, BGIOSGA004256, BGIOSGA030646, BGIOSGA013877, BGIOSGA011599, BGIOSGA016312, BGIOSGA002709, BGIOSGA010736, BGIOSGA026706, BGIOSGA019155, BGIOSGA003622, BGIOSGA024936, BGIOSGA018512, BGIOSGA013688, BGIOSGA013278,
BGIOSGA022110, BGIOSGA012546, BGIOSGA030892, BGIOSGA036367, BGIOSGA038619, BGIOSGA033836, BGIOSGA003998, BGIOSGA004311, BGIOSGA019133, BGIOSGA001710, BGIOSGA032881, BGIOSGA021183, BGIOSGA039684, BGIOSGA038520, BGIOSGA037577, BGIOSGA009281, BGIOSGA029237, BGIOSGA008682, BGIOSGA035277, BGIOSGA005420, BGIOSGA015318, BGIOSGA013764, BGIOSGA008951, BGIOSGA009239, BGIOSGA036840,
BGIOSGA027567, BGIOSGA013758, BGIOSGA015425, BGIOSGA037564, BGIOSGA023687, BGIOSGA039661, BGIOSGA024318, BGIOSGA022333, BGIOSGA029573, BGIOSGA012063, BGIOSGA008472, BGIOSGA007338, BGIOSGA033052, BGIOSGA036923, BGIOSGA014891, BGIOSGA016743, BGIOSGA033967, BGIOSGA036035, BGIOSGA029724, BGIOSGA027878, BGIOSGA022587, BGIOSGA020736, BGIOSGA010132, BGIOSGA004657, BGIOSGA000034,
BGIOSGA015991, BGIOSGA028656, BGIOSGA022855, BGIOSGA008296, BGIOSGA007544, BGIOSGA038433, BGIOSGA025526, BGIOSGA028637, BGIOSGA018932, BGIOSGA037207, BGIOSGA028256, BGIOSGA012274, BGIOSGA037086, BGIOSGA036838, BGIOSGA030528, BGIOSGA015405, BGIOSGA033873, BGIOSGA015098, BGIOSGA000344, BGIOSGA018811, BGIOSGA010601, BGIOSGA040414, BGIOSGA034716, BGIOSGA035831, BGIOSGA010826,
BGIOSGA015283, BGIOSGA002776, BGIOSGA026197, BGIOSGA026806, BGIOSGA017632, BGIOSGA013376, BGIOSGA028601, BGIOSGA033220, BGIOSGA030282, BGIOSGA018807, BGIOSGA020542, BGIOSGA034333, BGIOSGA027084, BGIOSGA032980, BGIOSGA004947, BGIOSGA015871, BGIOSGA032416, BGIOSGA007299, BGIOSGA028732, BGIOSGA007640, BGIOSGA025904, BGIOSGA030748, BGIOSGA006420, BGIOSGA023108, BGIOSGA020256,
BGIOSGA008531, BGIOSGA005863, BGIOSGA026935, BGIOSGA028363, BGIOSGA024620, BGIOSGA034623, BGIOSGA000106, BGIOSGA028588, BGIOSGA025474, BGIOSGA022887, BGIOSGA010763, BGIOSGA011867, BGIOSGA015722, BGIOSGA015858, BGIOSGA033264, BGIOSGA019612, BGIOSGA028367, BGIOSGA018091, BGIOSGA009411, BGIOSGA036427, BGIOSGA034845, BGIOSGA007161, BGIOSGA037518, BGIOSGA015927, BGIOSGA011988,
BGIOSGA015938, BGIOSGA029230, BGIOSGA009872, BGIOSGA024157, BGIOSGA031926, BGIOSGA032481, BGIOSGA001339, BGIOSGA004774, BGIOSGA003568, BGIOSGA009046, BGIOSGA023756, BGIOSGA013270, BGIOSGA005116, BGIOSGA038226, BGIOSGA015396, BGIOSGA020685, BGIOSGA017702, BGIOSGA002502, BGIOSGA032442, BGIOSGA027998, BGIOSGA009628, BGIOSGA005272, BGIOSGA001722, BGIOSGA035466, BGIOSGA021607,
BGIOSGA033400, BGIOSGA030713, BGIOSGA031291, BGIOSGA019426, BGIOSGA031748, BGIOSGA014027, BGIOSGA011302, BGIOSGA020385, BGIOSGA025389, BGIOSGA005102, BGIOSGA002470, BGIOSGA019771, BGIOSGA025183, BGIOSGA004180, BGIOSGA035608, BGIOSGA037871, BGIOSGA027039, BGIOSGA025034, BGIOSGA021031, BGIOSGA033369, BGIOSGA018840, BGIOSGA014108, BGIOSGA023897, BGIOSGA003113, BGIOSGA009579,
BGIOSGA023831, BGIOSGA026298, BGIOSGA033122, BGIOSGA002312, BGIOSGA016779, BGIOSGA018963, BGIOSGA036592, BGIOSGA011414, BGIOSGA033444, BGIOSGA015886, BGIOSGA028902, BGIOSGA010446, BGIOSGA032118, BGIOSGA009537, BGIOSGA005434, BGIOSGA025298, BGIOSGA000724, BGIOSGA015756, BGIOSGA035358, BGIOSGA029326, BGIOSGA032625, BGIOSGA018949, BGIOSGA028492, BGIOSGA035409, BGIOSGA027262,
BGIOSGA007223, BGIOSGA037519, BGIOSGA022368, BGIOSGA026492, BGIOSGA012346, BGIOSGA018322, BGIOSGA031050, BGIOSGA003957, BGIOSGA006719, BGIOSGA032361, BGIOSGA031477, BGIOSGA017015, BGIOSGA028729, BGIOSGA022736, BGIOSGA035071, BGIOSGA039499, BGIOSGA027259, BGIOSGA023615, BGIOSGA016874, BGIOSGA036698, BGIOSGA023561, BGIOSGA018717, BGIOSGA013685, BGIOSGA002128, BGIOSGA037147,
BGIOSGA025539, BGIOSGA010842, BGIOSGA027674, BGIOSGA003048, BGIOSGA026650, BGIOSGA005724, BGIOSGA019320, BGIOSGA040252, BGIOSGA023764, BGIOSGA010563
